Organism: Eragrostis curvula
Source: MapMan bin assignment (PLAZA 5.0)

Genes assigned to this bin (5):
EJB05_24801, EJB05_41387, EJB05_49737, EJB05_50555, EJB05_58123

MapMan bin: Chromatin organisation > post-translational histone modification > histone deacetylation > HD1 histone deacetylase family > class-I histone deacetylase activities > SNL-HDA19 histone deacetylase complex > deacetylase component HDA19
Identifier: 12.3.2.1.1.2.1
Parent bin: Chromatin organisation > post-translational histone modification > histone deacetylation > HD1 histone deacetylase family > class-I histone deacetylase activities > SNL-HDA19 histone deacetylase complex
